L-threonine degradation via oxydo-reductase pathway in Escherichia coli S88

Class: Amino-acid degradation. Proteins placed by automatic annotation (unreviewed entries).

Sub-pathway: glycine from L-threonine
Step 2 of 2: glycine C-acetyltransferase (EC 2.3.1.29). Genes: kbl (ECS88_4034, B7MFI1)
  glycine + acetyl-CoA = (2S)-2-amino-3-oxobutanoate + CoA [RHEA:20736]
